Organism: Citrobacter koseri ATCC BAA-895. Proteins placed by automatic annotation (unreviewed entries).

Sub-pathway: CoA from (R)-pantothenate
Step 3 of 5: phosphopantothenoylcysteine decarboxylase (EC 4.1.1.36); phosphopantothenate--cysteine ligase (CTP) (EC 6.3.2.5). Genes: coaBC (CKO_05096, A8ARM6)
  N-[(R)-4-phosphopantothenoyl]-L-cysteine + H(+) = (R)-4'-phosphopantetheine + CO2 [RHEA:16793]
  (R)-4'-phosphopantothenate + L-cysteine + CTP = N-[(R)-4-phosphopantothenoyl]-L-cysteine + CMP + diphosphate + H(+) [RHEA:19397]
Step 5 of 5: dephospho-CoA kinase (EC 2.7.1.24). Genes: coaE (CKO_03273, A8ALJ4)
  3'-dephospho-CoA + ATP = ADP + CoA + H(+) [RHEA:18245]

Pathway: coenzyme A biosynthesis (cofactor biosynthesis) in Citrobacter koseri ATCC BAA-895.
